EMBL GEMs Clostridium hydrogeniformans DSM 21757: genome-scale metabolic model of Clostridium hydrogeniformans DSM 21757
Built automatically with CarveMe from the RefSeq genome (Machado et al. 2018, PMID 30192979).

The model has 1395 reactions, 1029 metabolites and 708 genes. Metabolites by compartment: cytosol 710, periplasm 164, extracellular space 155.
The model file names no subsystems; reactions are grouped by the subsystem or pathway that their identifiers have in BiGG, VMH, KEGG or MetaCyc, so a group may be only a fragment of its pathway.

Subsystems (reactions, genes):
- Exchange and demand reactions: 158, 0
- Glycerophospholipid metabolism: 117, 14
- Cell Envelope Biosynthesis: 112, 39
- Transport, Inner Membrane: 93, 38
- Cofactor and Prosthetic Group Biosynthesis: 90, 78
- Nucleotide Salvage Pathway: 89, 66
- Transport: 86, 109
- Alternate Carbon Metabolism: 71, 68
- Transport, Outer Membrane Porin: 60, 2
- Transport, extracellular: 40, 22
- Membrane Lipid Metabolism: 35, 15
- Inorganic Ion Transport and Metabolism: 29, 17
- Arginine and proline metabolism: 26, 18
- Purine and Pyrimidine Biosynthesis: 21, 24
- Glycolysis / Gluconeogenesis: 20, 33
- Murein Recycling: 19, 13
- Methionine Metabolism: 18, 13
- Reactions with no subsystem: 18, 13
- Tyrosine, Tryptophan, and Phenylalanine Metabolism: 14, 17
- Folate Metabolism: 14, 13
- Amino acids and related molecules: 13, 9
- Transport, Outer Membrane: 11, 2
- Pyruvate metabolism: 11, 20
- Murein Biosynthesis: 11, 6
- Cysteine Metabolism: 11, 14
- Threonine and Lysine Metabolism: 10, 13
- Glycine and Serine Metabolism: 9, 12
- Membrane Metabolism: 9, 0
- Pentose phosphate pathway: 8, 11
- Nitrogen metabolism: 7, 6
- Alanine and Aspartate Metabolism: 7, 12
- Aromatic Compounds Degradation, B Ketoadipate pathway: 6, 1
- Aromatic Compound degradation: 6, 5
- Carbohydrates and related molecules: 6, 4
- Pyrimidine metabolism: 6, 5
- Butanoate metabolism: 5, 7
- Citric Acid Cycle: 5, 9
- Amino Acid Metabolism: 5, 2
- Histidine metabolism: 5, 5
- Starch and sucrose metabolism: 5, 4
- Energy Metabolism: 5, 7
- Anaplerotic Reactions: 5, 7
- NAD Metabolism: 5, 5
- Central Metabolism: 5, 8
- Methylglyoxal Metabolism: 4, 5
- Fatty Acid Metabolism: 4, 0
- Galactose metabolism: 4, 2
- Glutamate metabolism: 4, 3
- Valine, leucine, and isoleucine metabolism: 4, 2
- Nucleotide Metabolism: 3, 3
- Membrane bioenergetics: 3, 2
- Glyoxylate Metabolism: 3, 2
- PHAs Metabolism: 2, 0
- Lipids: 2, 1
- Fatty Acid Degradation: 2, 1
- Vitamins and Cofactor Biosynthesis: 2, 2
- TCA cycle: 2, 1
- Tryptophan metabolism: 2, 4
- Alternate Carbon and Nitrogen source, Amines and Polyamines Metabolism: 2, 1
- Oxidative Phosphorylation: 2, 4
- cyanophycin metabolism: 2, 2
- Glycerolipid metabolism: 2, 3
- Folate biosynthesis: 2, 2
- Glyoxylate and dicarboxylate metabolism: 2, 1
- Nitrite metabolism: 2, 3
- Sulfur metabolism: 2, 0
- Biomass and maintenance functions: 2, 6
- Benzoate degradation: 1, 1
- Vitamins & Cofactor Biosynthesis: 1, 2
- Pyruvate Met: 1, 1
- Thiamine metabolism: 1, 0
- IMP Biosynthesis: 1, 1
- 1 2 Propanediol Catabolism: 1, 1
- Urea cycle/amino group metabolism: 1, 1
- ARG transport: 1, 1
- Cellulose Metabolism: 1, 1
- Other Amino Acid Metabolism: 1, 1
- Fatty acid synthesis: 1, 0
- Wood Ljungadhl Pathway: 1, 1
- Phosphate and sulfur: 1, 0
- Glycolysis: 1, 0
- Glycine, serine and threonine metabolism: 1, 6
- One carbon pool by folate: 1, 1
- Putative Transporters: 1, 1
- Purine metabolism: 1, 1
- Fructose and mannose metabolism: 1, 2
- Photosynthesis: 1, 1
- Nicotinate and nicotinamide metabolism: 1, 1
- Nitrate Reduction Pathway: 1, 3
- Aromatic Acid Breakdown: 1, 1
- Propanoate metabolism: 1, 2
- Redox Metabolism: 1, 1
- Alternate Carbon source: 1, 0
- FUM transport: 1, 1
- Cofactor and Prosthetic Group Metabolism: 1, 2
- Aminosugar metabolism: 1, 2
- Nucleotides and nucleic acids: 1, 0

Biomass reaction Biomass reaction: 0.000215957 10-Formyltetrahydrofolate + 0.497466 L-Alanine + 0.000215957 S-Adenosyl-L-methionine + 0.286451 L-Arginine + 0.233442 L-Asparagine + 0.233442 L-Aspartate + 52.4155 ATP + 0.00504062 Calcium + 0.00504062 Chloride + 0.000557809 Coenzyme A + 9.68419e-05 Co2+ + 0.129292 CTP + 0.000686609 Cu2+ + 0.0886878 L-Cysteine + 0.0253397 DATP + 0.0261638 DCTP + 0.0261638 DGTP + 0.0253397 DTTP + 0.000215957 Flavin adenine dinucleotide oxidized + 0.00650293 Fe2+ + 0.00756142 Fe3+ + 0.254849 L-Glutamine + 0.254849 L-Glutamate + 0.59329 Glycine + 0.208303 GTP + 47.0666 H2O + 0.0917461 L-Histidine + 0.281354 L-Isoleucine + 0.189029 Potassium + 0.436303 L-Leucine + 0.332324 L-Lysine + 0.148832 L-Methionine + 0.00840103 Magnesium + 0.000215957 5,10-Methylenetetrahydrofolate + 0.000669178 Mn2+ + 9.68419e-05 Menaquinol 8 + 0.00177318 Nicotinamide adenine dinucleotide + 0.000432883 Nicotinamide adenine dinucleotide phosphate + 0.179414 L-Phenylalanine + 0.214074 L-Proline + 0.000215957 Pyridoxal 5'-phosphate + 0.000215957 Riboflavin + 0.208977 L-Serine + 0.004201 Sulfate + 0.000215957 5,6,7,8-Tetrahydrofolate + 0.000215957 Thiamine diphosphate + 0.245675 L-Threonine + 0.0550478 L-Tryptophan + 0.133541 L-Tyrosine + 0.0968419 Undecaprenyl-diphospho-N-acetylmuramoyl-(N-acetylglucosamine)-L-ala-D-glu-meso-2,6-diaminopimeloyl-D-ala-D-ala + 0.139553 UTP + 0.409798 L-Valine + 0.000330231 Zinc => 52.2462 ADP + 52.2462 H+ + 52.242 Phosphate + 0.749462 Diphosphate